Organism: Shewanella halifaxensis HAW-EB4. Proteins placed by automatic annotation (unreviewed entries).

Sub-pathway: 1,4-dihydroxy-2-naphthoate from chorismate
Step 1 of 7: isochorismate synthase (EC 5.4.4.2). Genes: menF (Shal_0155, B0TN19)
  chorismate = isochorismate [RHEA:18985]
Step 3 of 7: 2-succinyl-6-hydroxy-2,4-cyclohexadiene-1-carboxylate synthase (EC 4.2.99.20). Genes: menH (Shal_0296, B0TNW9)
  5-enolpyruvoyl-6-hydroxy-2-succinyl-cyclohex-3-ene-1-carboxylate = (1R,6R)-6-hydroxy-2-succinyl-cyclohexa-2,4-diene-1-carboxylate + pyruvate [RHEA:25597]
Step 6 of 7: 1,4-dihydroxy-2-naphthoyl-CoA synthase (EC 4.1.3.36). Genes: menB (Shal_4273, B0TQD3)
  2-succinylbenzoyl-CoA + H(+) = 1,4-dihydroxy-2-naphthoyl-CoA + H2O [RHEA:26562]

Pathway: 1,4-dihydroxy-2-naphthoate biosynthesis (quinol/quinone metabolism) in Shewanella halifaxensis HAW-EB4.
